MapMan bin: Vesicle trafficking > multi-pathway trafficking regulation > vesicle tethering > TRAPP-III-complex-specific components
Species: Chenopodium quinoa
Database: MapMan bin assignment (MapMan store resource 546)
Identifier: 22.5.2.7
Parent bin: Vesicle trafficking > multi-pathway trafficking regulation > vesicle tethering
Child terms with annotated genes: Vesicle trafficking > multi-pathway trafficking regulation > vesicle tethering > TRAPP-III-complex-specific components > component TRAPPC8/TRS85 (2); Vesicle trafficking > multi-pathway trafficking regulation > vesicle tethering > TRAPP-III-complex-specific components > component TRAPPC11 (2); Vesicle trafficking > multi-pathway trafficking regulation > vesicle tethering > TRAPP-III-complex-specific components > component TRAPPC12 (2)

Vesicle trafficking > multi-pathway trafficking regulation > vesicle tethering > TRAPP-III-complex-specific components > component TRAPPC8/TRS85 (2):
- aur62030686-ra
- aur62041186-ra

Vesicle trafficking > multi-pathway trafficking regulation > vesicle tethering > TRAPP-III-complex-specific components > component TRAPPC11 (2):
aur62003719-ra, aur62018030-ra

Vesicle trafficking > multi-pathway trafficking regulation > vesicle tethering > TRAPP-III-complex-specific components > component TRAPPC12 (2):
- aur62002034-ra
- aur62003763-ra
